Pathway: Carotenoid biosynthesis - Gimibacter soli
KEGG pathway gso00906
Organism: Gimibacter soli (Prokaryotes > Bacteria > Alphaproteobacteria > Gimibacter)
The steps and any description are KEGG's general ones. This genome's genes are matched to them by orthology.
Class: Metabolism > Metabolism of terpenoids and polyketides

Reactions
* Geranylgeranyl diphosphate => Prephytoene diphosphate. 2 Geranylgeranyl diphosphate <=> Diphosphate + Prephytoene diphosphate (R02065, EC 2.5.1.32). Catalysed by 15-cis-phytoene synthase: PH603_09860.
* Prephytoene diphosphate => 15-cis-Phytoene. Prephytoene diphosphate <=> Diphosphate + 15-cis-Phytoene (R04218, EC 2.5.1.32). Catalysed by 15-cis-phytoene synthase: PH603_09860.
* Prephytoene diphosphate => 15-cis-Phytoene. Prephytoene diphosphate <=> all-trans-Phytoene + Diphosphate (R07270, EC 2.5.1.32). Catalysed by 15-cis-phytoene synthase: PH603_09860.
